Cell cycle organisation > organelle division > mitochondrion and peroxisome division > dynamin-like protein (DRP3)
Olea europaea, MapMan bin assignment (PLAZA 5.0)

Identifier: 13.6.2.1
Parent bin: Cell cycle organisation > organelle division > mitochondrion and peroxisome division

Genes assigned to this bin (6):
- Oeu010521.1
- Oeu059902.1
- Oeu027059.2
- Oeu059904.1
- Oeu027057.1
- Oeu063547.1
